Drug metabolism - other enzymes - Temnothorax nylanderi
KEGG pathway tny00983
Organism: Temnothorax nylanderi (Eukaryotes > Animals > Insects > Hymenoptera)
Projected from a reference pathway through KEGG orthologs, so not all of it need apply to this organism.
Only part of this genome's gene assignments is listed here.
Class: Metabolism > Xenobiotics biodegradation and metabolism

[Reactions]
5-Fluorouridine => 5-Fluorouridine monophosphate. 5-Fluorouridine + ATP <=> 5-Fluorouridine monophosphate + ADP (R08232, EC 2.7.1.48). Catalysed by uridine kinase: Uck (139770128), 139778626.
5-Fluorodeoxyuridine diphosphate => 5-Fluorodeoxyuridine triphosphate. ATP + 5-Fluorodeoxyuridine diphosphate <=> ADP + 5-Fluorodeoxyuridine triphosphate (R11895, EC 2.7.4.6). Catalysed by nucleoside-diphosphate kinase: Awd (139778559).
5-Fluorouridine diphosphate => 5-Fluorouridine triphosphate. ATP + 5-Fluorouridine diphosphate <=> ADP + 5-Fluorouridine triphosphate (R11894, EC 2.7.4.6). Catalysed by nucleoside-diphosphate kinase: Awd.
6-Thioxanthine 5'-monophosphate => 6-Thioguanosine monophosphate. 6-Thioxanthine 5'-monophosphate + ATP + L-Glutamine + H2O <=> 6-Thioguanosine monophosphate + AMP + Diphosphate + L-Glutamate (R08244, EC 6.3.5.2). Catalysed by GMP synthase (glutamine-hydrolysing): Bur (139777196).
